Organism: Chitinophaga agri. Proteins placed by automatic annotation (unreviewed entries).

Member: thymidylate synthase (EC 2.1.1.45). Genes: thyA (GWR21_11750, A0A6B9ZEU3)
  dUMP + (6R)-5,10-methylene-5,6,7,8-tetrahydrofolate = 7,8-dihydrofolate + dTMP [RHEA:12104]

Pathway: dTTP biosynthesis (pyrimidine metabolism) in Chitinophaga agri.
